Tyrosine metabolism - Streptomyces secundicynarae
KEGG pathway ssec00350
Organism: Streptomyces secundicynarae (Prokaryotes > Bacteria > Actinomycetota > Streptomyces)
The steps and any description are KEGG's general ones. This genome's genes are matched to them by orthology.
Only part of this genome's gene assignments is listed here.
Class: Metabolism > Amino acid metabolism

Reactions:
Homogentisate => 4-Maleylacetoacetate. Homogentisate + Oxygen <=> 4-Maleylacetoacetate (R02519, EC 1.13.11.5). Catalysed by homogentisate 1,2-dioxygenase: hmgA (ABZO29_35370).
4-Fumarylacetoacetate => Acetoacetate + Fumarate. Acetoacetate + Fumarate <=> 4-Fumarylacetoacetate + H2O (R01364, EC 3.7.1.2). Catalysed by fumarylacetoacetase: fahA (ABZO29_19215).
Tyramine => 4-Hydroxyphenylacetaldehyde. Tyramine + H2O + Oxygen <=> 4-Hydroxyphenylacetaldehyde + Ammonia + Hydrogen peroxide (R02382, EC 1.4.3.21). Catalysed by primary-amine oxidase: ABZO29_12020.
Dopamine => 3,4-Dihydroxyphenylacetaldehyde. Dopamine + H2O + Oxygen <=> 3,4-Dihydroxyphenylacetaldehyde + Ammonia + Hydrogen peroxide (R04300, EC 1.4.3.21). Catalysed by primary-amine oxidase: ABZO29_12020.
3,4-Dihydroxyphenylethyleneglycol <=> 3,4-Dihydroxymandelaldehyde. 3,4-Dihydroxyphenylethyleneglycol + NAD+ <=> 3,4-Dihydroxymandelaldehyde + NADH + H+ (R04880, EC 1.1.1.1). Catalysed by acetaldehyde dehydrogenase / alcohol dehydrogenase: adhE (ABZO29_11110).
